F511_30951 targets
Dorcoceras hygrometricum, PlantRegMap

Method: promoter motif matches that lie in conserved elements or pass the FunTFBS conservation filter

Targets with a functional binding site (FunTFBS) (3):
F511_22618, F511_37645, F511_13546

Targets with a motif in a conserved element (43):
F511_34068, F511_07861, F511_07393, F511_04785, F511_06888, F511_10827, F511_27003, F511_12020, F511_38802, F511_01925, F511_33062, F511_40044, F511_20936, F511_40632, F511_04791, F511_04475, F511_17979, F511_09934, F511_01410, F511_40715, F511_03950, F511_10828, F511_17798, F511_11645, F511_11452,
F511_29855, F511_06723, F511_25606, F511_42755, F511_08973, F511_28749, F511_39652, F511_06175, F511_36023, F511_13002, F511_09376, F511_31495, F511_07391, F511_05452, F511_02392, F511_19692, F511_10788, F511_02915
